Clusters of the STRING functional association network
Organism: Thermococcus paralvinellae

Mixed, incl. Rubrerythrin, and PAC2 family: TES1_RS02285, TES1_RS02290, TES1_RS02315, TES1_RS02320, TES1_RS09575, polC, TES1_RS09595
Ribosome: rpl10e, rpl3, rpl4, rpl23, rpl2, rps19p, rpl22, rps3, rpl29, rps17, rpl24, rpl5, rps14, rps8, rpl6, rpl32e, rpl19e, rpl18, rpl30, rpl34e, rpl14e, rps13, rps11, rpl18e, rpl13, rps9, rps2, rpl15e, rpl37ae, rpl11, rpl1, rpl10, rpl12, rpl30e, rps12, rps7, rpl40e, rpl37e, rpl35ae, rpl44e, rpl21e, eif1a, rps17e, rps15, rps3ae, fusA, rps10, rpl18a, eif6, rpl31e, rps19e, rpl7ae, rps28e, rpl24e, infB, rps24e
Mixed, incl. Phosphate transporter, and Protein of unknown function DUF47: TES1_RS02970, TES1_RS07860, TES1_RS07865, hflX, TES1_RS08155, TES1_RS08160, TES1_RS08165, otg, TES1_RS08175, TES1_RS08180, TES1_RS08190, TES1_RS08205, TES1_RS09210, TES1_RS09215, TES1_RS09230, TES1_RS09235, TES1_RS09240, TES1_RS09245
Ribosome: rpl10e, rpl3, rpl2, rps19p, rpl22, rps3, rpl29, rps17, rpl5, rps14, rps8, rpl6, rpl19e, rpl18, rpl30, rpl14e, rps13, rps11, rpl18e, rpl13, rps9, rps2, rpl15e, rpl11, rpl1, rpl10, rpl12, rpl30e, rps12, rps7, rpl40e, rpl37e, rpl35ae, rpl44e, eif1a, rps17e, rps15, rps3ae, fusA, rps10, rpl18a, rpl31e, rps19e, rpl7ae, rps28e, rpl24e, infB, rps24e
Mixed, incl. O-methyltransferase activity, and S-methyltransferase activity: TES1_RS08155, TES1_RS08160, TES1_RS08165, otg, TES1_RS08175, TES1_RS08180
Mixed, incl. Phosphate transporter, and Protein of unknown function DUF47: TES1_RS02970, TES1_RS08190, TES1_RS09210, TES1_RS09215, TES1_RS09230, TES1_RS09235, TES1_RS09240, TES1_RS09245
Ribosome: rpl10e, rpl3, rpl2, rps19p, rpl22, rps3, rpl29, rps17, rpl5, rps14, rps8, rpl6, rpl19e, rpl18, rpl30, rpl14e, rps11, rpl18e, rpl13, rps9, rps2, rpl15e, rpl11, rpl1, rpl10, rpl30e, rps7, rpl40e, rpl37e, rpl35ae, rpl44e, rps17e, rps15, rps3ae, fusA, rps10, rpl18a, rpl31e, rps19e, rpl7ae, rps28e, rpl24e, rps24e
Ribosome: rpl10e, rpl3, rpl2, rps19p, rpl22, rps3, rps17, rps14, rps8, rpl6, rpl19e, rpl30, rpl14e, rps11, rpl18e, rpl13, rps9, rps2, rpl11, rpl10, rpl30e, rps7, rpl40e, rpl37e, rpl44e, rps17e, rps15, rps3ae, rps10, rpl18a, rpl31e, rpl7ae, rps28e, rpl24e, rps24e
Mixed, incl. Ketone catabolic process, and TatD related DNase: TES1_RS00385, truA, TES1_RS03235, TES1_RS03240, TES1_RS03245, TES1_RS03250
Mixed, incl. Methyltransferase type 11, and Calcineurin-like phosphoesterase domain, lpxH-type: TES1_RS03695, TES1_RS03700, TES1_RS03705, TES1_RS03710, tsaA, TES1_RS04340, TES1_RS04345, TES1_RS04350, TES1_RS06110, TES1_RS11125, TES1_RS06775, TES1_RS06780, TES1_RS07015, TES1_RS07030, TES1_RS07295, TES1_RS07300, TES1_RS07315, TES1_RS10465
Mixed, incl. Phosphatase activity, and Protein deacylation: TES1_RS03695, TES1_RS03700, TES1_RS03705, TES1_RS03710, tsaA, TES1_RS06110, TES1_RS11125, TES1_RS06775, TES1_RS06780, TES1_RS07015, TES1_RS07030, TES1_RS10465
Mixed, incl. Protein deacylation, and Phosphoesterase MJ0912: TES1_RS06110, TES1_RS11125, TES1_RS06775, TES1_RS06780, TES1_RS07015, TES1_RS07030
Mixed, incl. Ketone catabolic process, and tRNA (adenine) methyltransferase activity: TES1_RS03695, TES1_RS03700, TES1_RS03705, TES1_RS03710, tsaA, TES1_RS10465
Mixed, incl. Aminotransferase, class I/classII, and ELP3/YhcC: TES1_RS02560, TES1_RS06185, rlmD, TES1_RS06195, TES1_RS06960, TES1_RS08945, TES1_RS08950, TES1_RS08960, TES1_RS08965, TES1_RS08970, TES1_RS08975
Mixed, incl. ELP3/YhcC, and Putative zinc- or iron-chelating domain: TES1_RS08945, TES1_RS08950, TES1_RS08960, TES1_RS08965, TES1_RS08970, TES1_RS08975
Aminotransferase, class I/classII, and Methyltransferase small domain: TES1_RS02560, TES1_RS06185, rlmD, TES1_RS06195, TES1_RS06960
Mixed, incl. Nicotinate and nicotinamide metabolism, and Inositol phosphate metabolism: gdhA, nadE, TES1_RS02115, TES1_RS02120, TES1_RS02125, cobB, TES1_RS02810, TES1_RS02815, TES1_RS05870, TES1_RS06205, TES1_RS06210, TES1_RS06215, TES1_RS06245, pgsA, TES1_RS06655, TES1_RS06660, TES1_RS06665, TES1_RS06670, TES1_RS06675, TES1_RS07095, TES1_RS08600, TES1_RS08605, TES1_RS08610, TES1_RS08615, TES1_RS08620, TES1_RS08625, nadE-2, nadK
Mixed, incl. Nicotinate and nicotinamide metabolism, and Inositol phosphate metabolism: gdhA, nadE, TES1_RS02115, TES1_RS02120, TES1_RS02125, cobB, TES1_RS02810, TES1_RS02815, TES1_RS05870, TES1_RS06205, TES1_RS06210, TES1_RS06215, TES1_RS06245, pgsA, TES1_RS06655, TES1_RS06660, TES1_RS06665, TES1_RS06670, TES1_RS06675, TES1_RS07095, TES1_RS08625, nadE-2, nadK
Mixed, incl. Nicotinate and nicotinamide metabolism, and Inositol phosphate metabolism: gdhA, nadE, cobB, TES1_RS05870, TES1_RS06205, TES1_RS06210, TES1_RS06215, TES1_RS06245, pgsA, TES1_RS06655, TES1_RS06660, TES1_RS06665, TES1_RS06670, TES1_RS06675, TES1_RS07095, TES1_RS08625, nadE-2, nadK
Nicotinate and nicotinamide metabolism, and Inositol phosphate metabolism: gdhA, nadE, cobB, TES1_RS05870, TES1_RS06205, TES1_RS06210, TES1_RS06215, TES1_RS06245, TES1_RS06675, TES1_RS07095, TES1_RS08625, nadE-2, nadK
NAD biosynthetic process, and NAD+ binding: gdhA, nadE, cobB, TES1_RS06675, nadE-2
Inositol phosphate metabolism, and Diphthamide synthase: TES1_RS05870, TES1_RS06205, TES1_RS06210, TES1_RS06215, TES1_RS06245, nadK
Mixed, incl. Transglutaminase-like, and tRNA nucleoside ribose methylation: pgsA, TES1_RS06655, TES1_RS06660, TES1_RS06665, TES1_RS06670
Mixed, incl. MFS_1 like family, and Transcriptional regulator PadR-like family: TES1_RS08600, TES1_RS08605, TES1_RS08610, TES1_RS08615, TES1_RS08620
Cellular amino acid biosynthetic process: argF, TES1_RS00940, TES1_RS01270, TES1_RS01275, metE, TES1_RS01290, trpB, proC, asd, thrC, thrB, TES1_RS02480, TES1_RS02550, argG, argH, carA, carB, lysS, leuC, leuD, TES1_RS02610, lysW, lysX, lysY, lysZ, TES1_RS02635, lysK, TES1_RS02645, hisC, hisI, hisF, hisA, hisH, hisB, hisD, hisG, TES1_RS02690, dapA, TES1_RS03255, serK, TES1_RS04225, TES1_RS04650, TES1_RS04875, TES1_RS05160, ala, TES1_RS05550, ahcY, TES1_RS06615, TES1_RS07175, TES1_RS07305, TES1_RS07310
Alpha-amino acid biosynthetic process: argF, TES1_RS00940, TES1_RS01270, TES1_RS01275, metE, TES1_RS01290, proC, asd, thrC, thrB, TES1_RS02480, argG, argH, carA, carB, lysS, leuC, leuD, TES1_RS02610, lysW, lysX, lysY, lysZ, TES1_RS02635, lysK, dapA, TES1_RS03255, TES1_RS04650, ala, TES1_RS05550, ahcY, TES1_RS07175, TES1_RS07305, TES1_RS07310
Arginine biosynthetic process, and Branched-chain amino acid metabolic process: argF, argG, argH, carA, carB, lysS, leuC, leuD, TES1_RS02610, lysW, lysX, lysY, lysZ, TES1_RS02635, lysK, TES1_RS03255, TES1_RS07175
Arginine biosynthesis, and Ornithine metabolic process: argF, argG, argH, carA, carB, lysY, lysZ, TES1_RS02635, lysK, TES1_RS03255
Arginine biosynthesis: argG, argH, lysY, lysZ, TES1_RS02635
Branched-chain amino acid metabolic process: lysS, leuC, leuD, TES1_RS02610, TES1_RS07175
Mixed, incl. Monobactam biosynthesis, and Threonine biosynthetic process: TES1_RS00940, TES1_RS01270, TES1_RS01275, metE, TES1_RS01290, asd, thrC, thrB, TES1_RS02480, dapA, TES1_RS04650, ahcY, TES1_RS07305, TES1_RS07310
Amino acid kinase activity, and Threonine biosynthetic process: TES1_RS00940, TES1_RS01290, asd, thrB, TES1_RS02480
Transsulfuration, and One-carbon metabolic process: TES1_RS01270, TES1_RS01275, metE, ahcY, TES1_RS07305, TES1_RS07310
Histidine metabolism, and Dephosphorylation: trpB, TES1_RS02550, TES1_RS02645, hisC, hisI, hisF, hisA, hisH, hisB, hisD, hisG, TES1_RS02690, serK, TES1_RS04225, TES1_RS04875, TES1_RS05160, TES1_RS06615
Histidine metabolism: TES1_RS02645, hisC, hisI, hisF, hisA, hisH, hisB, hisD, hisG, TES1_RS02690
Histidine biosynthesis: hisI, hisF, hisA, hisH, hisD
L-serine biosynthetic process, and ParB/Sulfiredoxin: trpB, TES1_RS02550, serK, TES1_RS04225, TES1_RS06615
Aromatic amino acid family biosynthetic process: tar, aroF, aroB, aroD, aroE, aroK, aroA, aroC, TES1_RS02535, TES1_RS02545
Chorismate metabolic process: aroB, aroD, aroE, aroA, aroC
Mixed, incl. Glycine, serine and threonine metabolism, and Nitrogen metabolism: TES1_RS00215, TES1_RS00600, TES1_RS01125, TES1_RS01390, gcvPA, gcvPB, glyA, tdh, TES1_RS02565, TES1_RS02570, TES1_RS02770, TES1_RS02775, kbl, TES1_RS04410, hcp, TES1_RS04995, TES1_RS05170, TES1_RS05515, TES1_RS05520, TES1_RS05525, TES1_RS05530, TES1_RS05535, TES1_RS05540, TES1_RS07955, gltA, gcvH, TES1_RS08060, gcvT, glnA, TES1_RS10615
